Pathway: Carbon fixation in photosynthetic organisms - Actomonas aquatica
KEGG pathway aaqw00710
Organism: Actomonas aquatica (Prokaryotes > Bacteria > Verrucomicrobiota > Actomonas)
Derived from the reference map by orthology, which does not show that the pathway is active here.
Class: Metabolism > Energy metabolism

## CAM (Crassulacean acid metabolism), dark (module M00168, complete in this genome)
(1) Phosphoenolpyruvate + CO2 => Oxaloacetate. Orthophosphate + Oxaloacetate <=> H2O + Phosphoenolpyruvate + CO2 (R00345, EC 4.1.1.31). Catalysed by phosphoenolpyruvate carboxylase: K1X11_018845.
(2) Oxaloacetate => (S)-Malate. (S)-Malate + NAD+ <=> Oxaloacetate + NADH + H+ (R00342, EC 1.1.1.37). Catalysed by malate dehydrogenase: K1X11_016900.

## Reductive pentose phosphate cycle (Calvin cycle) (module M00165, partly present)
(1) CO2 + D-Ribulose 1,5-bisphosphate => 3-Phospho-D-glycerate. Reaction R00024. No gene is listed for this step.
(2) 3-Phospho-D-glycerate => 3-Phospho-D-glyceroyl phosphate. ATP + 3-Phospho-D-glycerate <=> ADP + 3-Phospho-D-glyceroyl phosphate (R01512, EC 2.7.2.3). Catalysed by phosphoglycerate kinase: pgk (K1X11_000215).
(3) 3-Phospho-D-glyceroyl phosphate => D-Glyceraldehyde 3-phosphate. D-Glyceraldehyde 3-phosphate + Orthophosphate + NAD+ <=> 3-Phospho-D-glyceroyl phosphate + NADH + H+ (R01061, EC 1.2.1.12). Catalysed by glyceraldehyde 3-phosphate dehydrogenase (phosphorylating): gap (K1X11_000210).
(4) D-Glyceraldehyde 3-phosphate <=> Glycerone phosphate (R01015, EC 5.3.1.1). Catalysed by triosephosphate isomerase (TIM): tpiA (K1X11_000220).
(5) D-Glyceraldehyde 3-phosphate + Glycerone phosphate => D-Fructose 1,6-bisphosphate. D-Fructose 1,6-bisphosphate <=> Glycerone phosphate + D-Glyceraldehyde 3-phosphate (R01068, EC 4.1.2.13). Catalysed by fructose-bisphosphate aldolase, class II: K1X11_001180.
(6) D-Fructose 1,6-bisphosphate => D-Fructose 6-phosphate. Reaction R00762. No gene is listed for this step.
(7) D-Fructose 6-phosphate + D-Glyceraldehyde 3-phosphate <=> D-Erythrose 4-phosphate + D-Xylulose 5-phosphate (R01067, EC 2.2.1.1). Catalysed by transketolase: K1X11_002360, K1X11_002365, tkt (K1X11_023335).
(8) D-Erythrose 4-phosphate + Glycerone phosphate => Sedoheptulose 1,7-bisphosphate. Sedoheptulose 1,7-bisphosphate <=> Glycerone phosphate + D-Erythrose 4-phosphate (R01829, EC 4.1.2.13). Catalysed by fructose-bisphosphate aldolase, class II: K1X11_001180.
(9) From the product of step 7: D-Erythrose 4-phosphate + D-Fructose 6-phosphate => Sedoheptulose 7-phosphate + D-Glyceraldehyde 3-phosphate. Sedoheptulose 7-phosphate + D-Glyceraldehyde 3-phosphate <=> D-Erythrose 4-phosphate + D-Fructose 6-phosphate (R08575, EC 2.2.1.2). Catalysed by transaldolase: K1X11_000355, tal (K1X11_010205).
(10) From the product of step 8: Sedoheptulose 1,7-bisphosphate => Sedoheptulose 7-phosphate. Reaction R01845. No gene is listed for this step.
(11) Sedoheptulose 7-phosphate + D-Glyceraldehyde 3-phosphate <=> D-Ribose 5-phosphate + D-Xylulose 5-phosphate (R01641, EC 2.2.1.1). Catalysed by transketolase: K1X11_002360, K1X11_002365, tkt.
(12) D-Ribose 5-phosphate <=> D-Ribulose 5-phosphate (R01056, EC 5.3.1.6). Catalysed by ribose 5-phosphate isomerase B: rpiB (K1X11_008695).
(13) From the product of step 11: D-Xylulose 5-phosphate => D-Ribulose 5-phosphate. D-Ribulose 5-phosphate <=> D-Xylulose 5-phosphate (R01529, EC 5.1.3.1). Catalysed by ribulose-phosphate 3-epimerase: rpe (K1X11_000810).
(14) D-Ribulose 5-phosphate => D-Ribulose 1,5-bisphosphate. Reaction R01523. No gene is listed for this step.

## Further reactions
* Pyruvate => Phosphoenolpyruvate. ATP + Pyruvate + Orthophosphate <=> AMP + Phosphoenolpyruvate + Diphosphate (R00206, EC 2.7.9.1). Catalysed by pyruvate, orthophosphate dikinase: ppdK (K1X11_020910).

## Compounds on the reference map, across all species
H2O; CO2; Pyruvate; Oxaloacetate; L-Alanine; L-Aspartate; Phosphoenolpyruvate; D-Fructose 6-phosphate; Glycerone phosphate; D-Ribose 5-phosphate; D-Glyceraldehyde 3-phosphate; (S)-Malate; 3-Phospho-D-glycerate; D-Ribulose 5-phosphate; D-Xylulose 5-phosphate; 3-Phospho-D-glyceroyl phosphate; D-Erythrose 4-phosphate; D-Fructose 1,6-bisphosphate; Sedoheptulose 1,7-bisphosphate; D-Ribulose 1,5-bisphosphate; Sedoheptulose 7-phosphate

## Modules complete in this genome
* CAM (Crassulacean acid metabolism), dark (M00168)

## Related pathways
* Glycolysis / Gluconeogenesis; Phenylalanine, tyrosine and tryptophan biosynthesis; Glyoxylate and dicarboxylate metabolism; Other carbon fixation pathways
